MapMan bin: Protein biosynthesis > organelle machinery > mitochondrial ribosome > large ribosomal subunit proteome > component mtRPL29
Species: Setaria viridis
Database: MapMan bin assignment (PLAZA 5.0)
Identifier: 17.7.1.1.26
Parent bin: Protein biosynthesis > organelle machinery > mitochondrial ribosome > large ribosomal subunit proteome

Genes assigned to this bin (1):
- LOC117851350 (uncharacterized LOC117851350)
